Organism: Solanum tuberosum
Source: MapMan bin assignment (PLAZA 5.0)

Genes assigned to this bin (2):
- LOC102592128 (cytochrome c biogenesis protein CCS1, chloroplastic)
- LOC102593777 (cytochrome c biogenesis protein CCS1, chloroplastic-like)

MapMan bin: Photosynthesis > photophosphorylation > cytochrome b6/f complex > assembly > CCS cytochrome f/c6 maturation system (system II) > assembly factor (Ccs1/CcsB)
Identifier: 1.1.2.9.2.2
Parent bin: Photosynthesis > photophosphorylation > cytochrome b6/f complex > assembly > CCS cytochrome f/c6 maturation system (system II)
